# Vancomycin resistance - Aerococcus christensenii
KEGG pathway acg01502
Organism: Aerococcus christensenii (Prokaryotes > Bacteria > Bacilli > Aerococcus)
The steps and any description are KEGG's general ones. This genome's genes are matched to them by orthology.
Class: Human Diseases > Drug resistance: antimicrobial

## Genes
  AWM71_04310: D-alanine--D-alanine ligase [K01921; EC 6.3.2.4]
  AWM71_01880: hypothetical protein [K01775; EC 5.1.1.1]
  AWM71_04315: UDP-N-acetylmuramoyl-tripeptide--D-alanyl-D-alanine ligase [K01929; EC 6.3.2.10]
  AWM71_00865: phospho-N-acetylmuramoyl-pentapeptide-transferase [K01000; EC 2.7.8.13]
  AWM71_00855: UDP-N-acetylglucosamine--N-acetylmuramyl-(pentapeptide) pyrophosphoryl-undecaprenol N-acetylglucosamine transferase [K02563; EC 2.4.1.227]
  AWM71_01900: hypothetical protein [K07260; EC 3.4.17.14]
